AGORA2 Pantoea agglomerans P10c: Respiration
Organism: Pantoea agglomerans P10c
20 reactions and 8 genes.
Reactions are grouped by the subsystem they have in other AGORA2 strains.

- ADP [cytoplasm] + 4 H+ [periplasm] + phosphate [cytoplasm] -> ATP [cytoplasm] + H2O [cytoplasm] + 3 H+ [cytoplasm]. ATP synthase (four protons for one ATP), periplasmatic, no gene assigned.
- 2 H+ [cytoplasm] + 0.5 O2 [cytoplasm] + Ubiquinol-8 [cytoplasm] -> H2O [cytoplasm] + 2 H+ [periplasm] + Ubiquinone-8 [cytoplasm]. cytochrome oxidase bd (ubiquinol-8: 2 protons), periplasmatic, no gene assigned.
- Formate [cytoplasm] + 3 H+ [cytoplasm] + Ubiquinone-8 [cytoplasm] -> CO2 [cytoplasm] + 2 H+ [periplasm] + Ubiquinol-8 [cytoplasm]. formate dehydrogenase (quinone-8: 2 protons), periplasmatic, no gene assigned.
- Reduced FMN + Isethionic acid + O2 -> FMN + glycolaldehyde + H2O + H+ + Sulfite in the cytoplasm. FMNH2-dependent monooxygenase (EC 1.14.14.5), encoded by Pantoea_agglomerans_P10c__.RAST.CDS.2736 or Pantoea_agglomerans_P10c__.RAST.CDS.37.
- Reduced FMN + methanesulfonate + O2 -> formaldehyde + FMN + H2O + H+ + Sulfite in the cytoplasm. FMNH2-dependent monooxygenase (methanesulfonate) (EC 1.14.14.34, 1.14.14.5, 1.14.14.), encoded by Pantoea_agglomerans_P10c__.RAST.CDS.2736 or Pantoea_agglomerans_P10c__.RAST.CDS.37.
- ethanesulfonate + Reduced FMN + O2 -> Acetaldehyde + FMN + H2O + H+ + Sulfite in the cytoplasm. FMNH2-dependent monooxygenase (ethanesulfonate), encoded by Pantoea_agglomerans_P10c__.RAST.CDS.37 or Pantoea_agglomerans_P10c__.RAST.CDS.2736.
- butanesulfonate + Reduced FMN + O2 -> Butanal + FMN + H2O + H+ + Sulfite in the cytoplasm. FMNH2-dependent monooxygenase (butanesulfonate) (EC 1.14.14.5), encoded by Pantoea_agglomerans_P10c__.RAST.CDS.2736 or Pantoea_agglomerans_P10c__.RAST.CDS.37.
- Reduced FMN + hexanesulfonate + O2 -> FMN + H2O + H+ + hexanal + Sulfite in the cytoplasm. FMN-dependent monooxygenase (hexanesulfonate), encoded by Pantoea_agglomerans_P10c__.RAST.CDS.37 or Pantoea_agglomerans_P10c__.RAST.CDS.2736.
- Reduced FMN + O2 + sulfoacetate -> FMN + glyoxylate + H2O + H+ + Sulfite in the cytoplasm. FMNH2-dependent monooxygenase (sulfoacetate), encoded by Pantoea_agglomerans_P10c__.RAST.CDS.37 or Pantoea_agglomerans_P10c__.RAST.CDS.2736.
- Reduced ferredoxin + NADP+ <-> Oxidized ferredoxin + H+ + NADPH in the cytoplasm. ferredoxin oxidoreductase (EC 1.18.1.2), encoded by Pantoea_agglomerans_P10c__.RAST.CDS.1305.
- Hydrogen [cytoplasm] + 2 H+ [cytoplasm] + Ubiquinone-8 [cytoplasm] -> 2 H+ [periplasm] + Ubiquinol-8 [cytoplasm]. hydrogenase (ubiquinone-8: 2 protons), periplasmatic, no gene assigned.
- H+ + NADH + Ubiquinone-8 -> NAD+ + Ubiquinol-8 in the cytoplasm. NADH dehydrogenase (ubiquinone-8 ) (EC 1.6.5.3), encoded by Pantoea_agglomerans_P10c__.RAST.CDS.2890.
- 4.5 H+ [cytoplasm] + NADH [cytoplasm] + Ubiquinone-8 [cytoplasm] -> 3.5 H+ [periplasm] + NAD+ [cytoplasm] + Ubiquinol-8 [cytoplasm]. NADH dehydrogenase (ubiquinone-8 & 3.5 protons), periplasmatic, no gene assigned.
- 2-Demethylmenaquinone 8 + H+ + NADH -> 2-Demethylmenaquinol 8 + NAD+ in the cytoplasm. NADH dehydrogenase (demethylmenaquinone-8 & 0 protons) (EC 1.6.5.3), encoded by Pantoea_agglomerans_P10c__.RAST.CDS.2890.
- 2 H+ [cytoplasm] + Nitrate [cytoplasm] + Ubiquinol-8 [cytoplasm] -> H2O [cytoplasm] + 2 H+ [periplasm] + Nitrite [cytoplasm] + Ubiquinone-8 [cytoplasm]. Nitrate reductase (Ubiquinol-8), periplasmatic, no gene assigned.
- 5 H+ + 3 NADH + Nitrite -> 2 H2O + 3 NAD+ + Ammonium in the cytoplasm. nitrite Reductase (NADH) (EC 1.7.1.15), encoded by (Pantoea_agglomerans_P10c__.RAST.CDS.1080 or Pantoea_agglomerans_P10c__.RAST.CDS.3044) and Pantoea_agglomerans_P10c__.RAST.CDS.3045 and Pantoea_agglomerans_P10c__.RAST.CDS.1081.
- 5 H+ + 3 NADPH + Nitrite -> 2 H2O + 3 NADP+ + Ammonium in the cytoplasm. Nitrite reductase (NADP) (EC 1.7.1.4), encoded by Pantoea_agglomerans_P10c__.RAST.CDS.1080 or Pantoea_agglomerans_P10c__.RAST.CDS.3044 or Pantoea_agglomerans_P10c__.RAST.CDS.1081.
- 2 H+ [cytoplasm] + Menaquinol 8 [cytoplasm] + 0.5 O2 [cytoplasm] -> H2O [cytoplasm] + 2 H+ [periplasm] + Menaquinone 8 [cytoplasm]. cytochrome oxidase bd (menaquinol-8: 2 protons), periplasmatic, no gene assigned.
- H+ + Menaquinone 8 + NADH -> Menaquinol 8 + NAD+ in the cytoplasm. NADH dehydrogenase (menaquinone-8 & 0 protons) (EC 1.6.5.3), encoded by Pantoea_agglomerans_P10c__.RAST.CDS.2890.
- 2 H+ [cytoplasm] + Menaquinol 8 [cytoplasm] + Nitrate [cytoplasm] -> H2O [cytoplasm] + 2 H+ [periplasm] + Menaquinone 8 [cytoplasm] + Nitrite [cytoplasm]. Nitrate reductase (Menaquinol-8), periplasmatic, no gene assigned.

Genes: Pantoea_agglomerans_P10c__.RAST.CDS.2736, Pantoea_agglomerans_P10c__.RAST.CDS.37, Pantoea_agglomerans_P10c__.RAST.CDS.1305, Pantoea_agglomerans_P10c__.RAST.CDS.2890, Pantoea_agglomerans_P10c__.RAST.CDS.1080, Pantoea_agglomerans_P10c__.RAST.CDS.3044, Pantoea_agglomerans_P10c__.RAST.CDS.3045, Pantoea_agglomerans_P10c__.RAST.CDS.1081